CDP-diacylglycerol biosynthesis in Dasyornis broadbenti

Class: Phospholipid metabolism. Proteins placed by automatic annotation (unreviewed entries).

Sub-pathway: CDP-diacylglycerol from sn-glycerol 3-phosphate
Step 3 of 3: phosphatidate cytidylyltransferase (EC 2.7.7.41). Genes: Cds1 (DASBRO_R13349, A0A7K6HCN0)
  a 1,2-diacyl-sn-glycero-3-phosphate + CTP + H(+) = a CDP-1,2-diacyl-sn-glycerol + diphosphate [RHEA:16229]
  1,2-di-(5Z,8Z,11Z,14Z)-eicosatetraenoyl-sn-glycero-3-phosphate + CTP + H(+) = 1,2-di-(5Z,8Z,11Z,14Z-eicosatetraenoyl)-sn-glycero-3-cytidine-5'-diphosphate + diphosphate [RHEA:45656]
  1-octadecanoyl-2-(5Z,8Z,11Z,14Z-eicosatetraenoyl)-sn-glycero-3-phosphate + CTP + H(+) = 1-octadecanoyl-2-(5Z,8Z,11Z,14Z-eicosatetraenoyl)-sn-glycero-3-cytidine-5'-diphosphate + diphosphate [RHEA:45648]
  1,2-di-(9Z,12Z-octadecadienoyl)-sn-glycero-3-phosphate + CTP + H(+) = 1,2-di-(9Z,12Z-octadecadienoyl)-sn-glycero-3-cytidine-5'-diphosphate + diphosphate [RHEA:45672]
  1-octadecanoyl-2-(9Z,12Z-octadecadienoyl)-sn-glycero-3-phosphate + CTP + H(+) = 1-octadecanoyl-2-(9Z,12Z-octadecadienoyl)-sn-glycero-3-cytidine-5'-diphosphate + diphosphate [RHEA:45660]
  1-octadecanoyl-2-(4Z,7Z,10Z,13Z,16Z,19Z-docosahexaenoyl)-sn-glycero-3-phosphate + CTP + H(+) = 1-octadecanoyl-2-(4Z,7Z,10Z,13Z,16Z,19Z-docosahexaenoyl)-sn-glycero-3-cytidine-5'-diphosphate + diphosphate [RHEA:45668]
  1,2-di-(9Z-octadecenoyl)-sn-glycero-3-phosphate + CTP + H(+) = 1,2-di-(9Z-octadecenoyl)-sn-glycero-3-cytidine-5'-diphosphate + diphosphate [RHEA:45676]
  1-hexadecanoyl-2-(5Z,8Z,11Z,14Z-eicosatetraenoyl)-sn-glycero-3-phosphate + CTP + H(+) = 1-hexadecanoyl-2-(5Z,8Z,11Z,14Z-eicosatetraenoyl)-sn-glycero-3-cytidine-5'-diphosphate + diphosphate [RHEA:45652]
  1-octadecanoyl-2-(9Z-octadecenoyl)-sn-glycero-3-phosphate + CTP + H(+) = 1-octadecanoyl-2-(9Z-octadecenoyl)-sn-glycero-3-cytidine-5'-diphosphate + diphosphate [RHEA:45664]
Step 3 of 3: phosphatidate cytidylyltransferase (EC 2.7.7.41). Genes: Cds2 (DASBRO_R01309, A0A7K6I0L0)
  a 1,2-diacyl-sn-glycero-3-phosphate + CTP + H(+) = a CDP-1,2-diacyl-sn-glycerol + diphosphate [RHEA:16229]
  1,2-di-(5Z,8Z,11Z,14Z)-eicosatetraenoyl-sn-glycero-3-phosphate + CTP + H(+) = 1,2-di-(5Z,8Z,11Z,14Z-eicosatetraenoyl)-sn-glycero-3-cytidine-5'-diphosphate + diphosphate [RHEA:45656]
  1-octadecanoyl-2-(4Z,7Z,10Z,13Z,16Z,19Z-docosahexaenoyl)-sn-glycero-3-phosphate + CTP + H(+) = 1-octadecanoyl-2-(4Z,7Z,10Z,13Z,16Z,19Z-docosahexaenoyl)-sn-glycero-3-cytidine-5'-diphosphate + diphosphate [RHEA:45668]
  1-octadecanoyl-2-(9Z,12Z-octadecadienoyl)-sn-glycero-3-phosphate + CTP + H(+) = 1-octadecanoyl-2-(9Z,12Z-octadecadienoyl)-sn-glycero-3-cytidine-5'-diphosphate + diphosphate [RHEA:45660]
  1-octadecanoyl-2-(5Z,8Z,11Z,14Z-eicosatetraenoyl)-sn-glycero-3-phosphate + CTP + H(+) = 1-octadecanoyl-2-(5Z,8Z,11Z,14Z-eicosatetraenoyl)-sn-glycero-3-cytidine-5'-diphosphate + diphosphate [RHEA:45648]
  1-octadecanoyl-2-(9Z-octadecenoyl)-sn-glycero-3-phosphate + CTP + H(+) = 1-octadecanoyl-2-(9Z-octadecenoyl)-sn-glycero-3-cytidine-5'-diphosphate + diphosphate [RHEA:45664]
  1,2-di-(9Z,12Z-octadecadienoyl)-sn-glycero-3-phosphate + CTP + H(+) = 1,2-di-(9Z,12Z-octadecadienoyl)-sn-glycero-3-cytidine-5'-diphosphate + diphosphate [RHEA:45672]
  1,2-di-(9Z-octadecenoyl)-sn-glycero-3-phosphate + CTP + H(+) = 1,2-di-(9Z-octadecenoyl)-sn-glycero-3-cytidine-5'-diphosphate + diphosphate [RHEA:45676]
  1-hexadecanoyl-2-(5Z,8Z,11Z,14Z-eicosatetraenoyl)-sn-glycero-3-phosphate + CTP + H(+) = 1-hexadecanoyl-2-(5Z,8Z,11Z,14Z-eicosatetraenoyl)-sn-glycero-3-cytidine-5'-diphosphate + diphosphate [RHEA:45652]

Not placed at a step:
Other members. Genes: Tamm41 (DASBRO_R02606, A0A7K6HMC0)
